One subsystem of KBase model GCF_000828855.1, a genome-scale metabolic model of Metamycoplasma canadense: 3 reactions.
The model file names no subsystems; reactions are grouped by the subsystem or pathway that their identifiers have in BiGG, VMH, KEGG or MetaCyc, so a group may be only a fragment of its pathway.

- L-Alanine + H+ + Anthranilate => H2O + L-Kynurenine in the cytosol. L-Kynurenine hydrolase (EC 3.7.1.3), no gene assigned.
- Formate + H+ + L-Kynurenine => H2O + N-Formylkynurenine in the cytosol. N-Formyl-L-kynurenine amidohydrolase (EC 3.5.1.9), no gene assigned.
- N-Formylkynurenine => O2 + L-Tryptophan in the cytosol. L-tryptophan:oxygen 2,3-oxidoreductase (decyclizing) (EC 1.13.11.11, 1.13.11.52), no gene assigned.

Subsystem: Tryptophan metabolism